Pyrimidine metabolism in Planktothrix tepida PCC 9214
Subsystem of EMBL GEMs Planktothrix tepida PCC 9214, a genome-scale metabolic model of Planktothrix tepida PCC 9214. It holds 4 reactions and 3 genes.
The model file names no subsystems; reactions are grouped by the subsystem or pathway that their identifiers have in BiGG, VMH, KEGG or MetaCyc, so a group may be only a fragment of its pathway.

1. DCMP deaminase, EC 3.5.4.12
   DCMP + H+ + H2O <=> DUMP + Ammonium  (cytosol)
   Genes: WP_072718666.1

2. Thymidylate synthase (FAD dependent), EC 2.1.1.148
   DUMP + H+ + 5,10-Methylenetetrahydrofolate + Nicotinamide adenine dinucleotide phosphate - reduced => DTMP + Nicotinamide adenine dinucleotide phosphate + 5,6,7,8-Tetrahydrofolate  (cytosol)
   Genes: WP_072717778.1

3. Pyruvate kinase(5), EC 2.7.1.40
   H+ + IDP + Phosphoenolpyruvate => ITP + Pyruvate  (cytosol)
   Genes: WP_072717640.1

4. Uridine kinase (ITP:Uridine), EC 2.7.1.48
   ITP + Uridine => H+ + IDP + UMP  (cytosol)

Genes: WP_072718666.1, WP_072717640.1, WP_072717778.1